Nutrient uptake > metal homeostasis > copper
Zea mays, MapMan bin assignment (PLAZA 5.0)

Identifier: 25.4.3
Parent bin: Nutrient uptake > metal homeostasis
Child terms with annotated genes: Nutrient uptake > metal homeostasis > copper > regulation (4); Nutrient uptake > metal homeostasis > copper > uptake transport (9)

Nutrient uptake > metal homeostasis > copper > regulation (4):
- LOC100283771 (antigenic determinant of rec-A protein)
- Zm00001eb140680
- LOC103636279 (protein IRON-RELATED TRANSCRIPTION FACTOR 2)
- LOC100273614 (DNA/RNA-binding protein Kin17 conserved region)

Nutrient uptake > metal homeostasis > copper > uptake transport (9):
LOC103643033, LOC100286321, Zm00001eb242690, Zm00001eb068890, LOC103632817, LOC103646489, LOC100282864, Zm00001eb327100, LOC103654559
